Organism: Nesterenkonia sphaerica. Proteins placed by automatic annotation (unreviewed entries).

Member: phenylacetate--CoA ligase (EC 6.2.1.30). Genes: FEF27_03325 (A0A5R9ALJ6)
  2-phenylacetate + ATP + CoA = phenylacetyl-CoA + AMP + diphosphate [RHEA:20956]

Pathway: phenylacetate degradation (aromatic compound metabolism) in Nesterenkonia sphaerica.
